One subsystem of EMBL GEMs Dysgonomonas capnocytophagoides DSM 22835, a genome-scale metabolic model of Dysgonomonas capnocytophagoides DSM 22835: 8 reactions and 13 genes.
The model file names no subsystems; reactions are grouped by the subsystem or pathway that their identifiers have in BiGG, VMH, KEGG or MetaCyc, so a group may be only a fragment of its pathway.

reaction | equation | compartment | EC | gene rule | PMID
Alanyl aminopeptidase (cys-gly) | Cys-Gly + H2O -> L-Cysteine + Glycine | cytosol | 3.4.13.18 | WP_026627108.1 | -
Cysteine transaminase | 2-Oxoglutarate + L-Cysteine <-> L-Glutamate + Mercaptopyruvate | cytosol | 2.6.1.3 | WP_026625936.1 | -
Sulfate adenyltransferase | ATP + GTP + H2O + Sulfate -> Adenosine 5'-phosphosulfate + GDP + Phosphate + Diphosphate | cytosol | 2.7.7.4 | tuf or (WP_026626346.1 and WP_035331666.1) | -
Adenylyl-sulfate kinase | Adenosine 5'-phosphosulfate + ATP -> ADP + H+ + 3'-Phosphoadenylyl sulfate | cytosol | 2.7.1.25 | AABJ51_RS12460 or (WP_026626346.1 and WP_035331666.1) | -
Phosphoadenylyl-sulfate reductase (thioredoxin) | 3'-Phosphoadenylyl sulfate + Reduced thioredoxin -> 2 H+ + Adenosine 3',5'-bisphosphate + Sulfite + Oxidized thioredoxin | cytosol | 1.8.4.8 | WP_026625626.1 or trxA or WP_084158517.1 | -
3',5'-bisphosphate nucleotidase | H2O + Adenosine 3',5'-bisphosphate -> AMP + Phosphate | cytosol | 3.1.3.7 | WP_026625525.1 | -
Serine O-acetyltransferase | Acetyl-CoA + L-Serine <-> O-Acetyl-L-serine + Coenzyme A | cytosol | 2.3.1.30 | epsC | -
Cysteine synthase | O-Acetyl-L-serine + Hydrogen sulfide -> Acetate + L-Cysteine + H+ | cytosol | 2.5.1.65 | WP_026626691.1 or WP_026627826.1 | -

Genes: AABJ51_RS12460, WP_026626346.1, WP_035331666.1, WP_026627108.1, WP_026625525.1, WP_026626691.1, WP_026627826.1, WP_026625936.1, WP_026625626.1, trxA, WP_084158517.1, tuf, epsC

Subsystem: Cysteine Metabolism